Organism: [Clostridium] symbiosum WAL-14163. Proteins placed by automatic annotation (unreviewed entries).

Member: aldose 1-epimerase (EC 5.1.3.3). Genes: HMPREF9474_01385 (E7GKE0)
  alpha-D-glucose = beta-D-glucose [RHEA:10264]

Pathway: hexose metabolism (carbohydrate metabolism) in [Clostridium] symbiosum WAL-14163.
